MapMan bin: Protein biosynthesis > ribosome biogenesis > small ribosomal subunit (SSU) > SSU proteome > component RPS3
Species: Ceratophyllum demersum
Database: MapMan bin assignment (PLAZA 5.0)
Identifier: 17.1.3.1.3
Parent bin: Protein biosynthesis > ribosome biogenesis > small ribosomal subunit (SSU) > SSU proteome

Genes assigned to this bin (4):
CDE06G0799, CDE07G0924, CDE06G1984, CDE04G2182
